Organism: Candidatus Jettenia caeni. Proteins placed by automatic annotation (unreviewed entries).

Sub-pathway: sulfite from sulfate
Step 1 of 3: sulfate adenylyltransferase (EC 2.7.7.4). Genes: sat (KSU1_C0350, I3IJQ1)
  sulfate + ATP + H(+) = adenosine 5'-phosphosulfate + diphosphate [RHEA:18133]
Step 2 of 3: adenylyl-sulfate kinase (EC 2.7.1.25). Genes: cysC (KSU1_B0409, I3IHS1), cysC (KSU1_C1247, I3IM98)
  adenosine 5'-phosphosulfate + ATP = 3'-phosphoadenylyl sulfate + ADP + H(+) [RHEA:24152]

Pathway: hydrogen sulfide biosynthesis (sulfur metabolism) in Candidatus Jettenia caeni.
